EMBL GEMs Salipaludibacillus aurantiacus S9: Exchange and demand reactions
Organism: Salipaludibacillus aurantiacus S9
199 reactions.

Boundary reactions, extracellular space, both ways: D-Glucose; H2O; 2',3'-Cyclic AMP; 2',3'-Cyclic CMP; 2',3'-Cyclic GMP; 2',3'-Cyclic UMP; 2-Dehydro-D-gluconate; H+; 2 Hydroxymethyl phenol; 2-Phosphoglycolate; L-Leucine; 3'-AMP; 3'-cmp; 3'-GMP; 3-Methylbutanoic acid; L-alanine-D-glutamate-meso-2,6-diaminoheptanedioate; 3'-UMP; 4-Hydroxybenzaldehyde; 4-Hydroxy-benzyl alcohol; 4-Hydroxybenzoate; L-Alanine; Chloride; L-alanine-D-glutamate-meso-2,6-diaminoheptanedioate-D-alanine; 5-Dehydro-D-gluconate; 5-Methylthio-D-ribose; Dextrin; L-Arabinose; L Arabinitol; Acetoacetate; Acetaldehyde; N-Acetyl-D-glucosamine; Acetate; Choline; N-Acetyl-D-mannosamine; Phosphate; R Acetoin; Inosine; Ammonium; L-Malate; D-Alanyl-D-alanine; L-Asparagine; D-Alanine; L-Glutamine; Glycine; L-Serine; L-Threonine; L-Arginine; Allantoin; Cys-Gly; Maltose; Maltotriose; N-Acetyl-D-glucosamine(anhydrous)N-Acetylmuramic acid; D Arabinose; Fe3+; Arbutin; L-Lysine; Ornithine; L-Aspartate; Arsenite; Arsenate; Potassium; L-Proline; Cellobiose; Methanol; Alpha Methyl D glucoside; Beta Methylglucoside; R R 2 3 Butanediol; Butanol; Butyrate (n-C4:0); Benzaldehyde; Benzoate; Calcium; 1,5-Diaminopentane; Catechol; Citrate; Magnesium; Mn2+; Co2+; Zinc; Succinate; Formate; Oxalate; CO2; P-Cresol; L-Carnitine; Cytosine; Cu2+; Cu+; O2; L-Glutamate; Cytidine; Diacetyl; Decanoate (n-C10:0); Deoxycytidine; Dodecanoate (n-C12:0); 2-Dehydro-3-deoxy-D-gluconate; D-Lactate; Deoxyribose; D-Serine; D-Galacturonate; Hexadecenoate (n-C16:1); Octadecanoate (n-C18:0); Ethanolamine; Ethanol; H2; Fe2+; D-Fructose; Fumarate; Glycerophosphoglycerol; D-Galactose; D-Galactonate; Galactitol; D-Glucosamine; Reduced glutathione; D Gluconate; D-Glucuronate; Glycerol 3-phosphate; D-Glyceraldehyde; Glycine betaine; Glycolate; Glycerol; Guanosine; Oxidized glutathione; Hydrogen peroxide; Guanine; Hydrogen sulfide; Protoheme; Hexanesulfonate; 4-Hydroxyphenylacetate; Hydroquinone; Hypoxanthine; Taurine; Indole 3 acetaldehyde; L-Isoleucine; Lactose; L-alanine-L-glutamate; L-Lactate; Laminaribiose; Laminarin (n=30 repeat units, beta -1,3 glc); Maltoheptaose; D-Mannose 1-phosphate; D-Mannose 6-phosphate; Two linked disacharide pentapeptide murein units (uncrosslinked, middle of chain); Two disacharide linked murein units, pentapeptide crosslinked tetrapeptide (A2pm->D-ala) (middle of chain); Two disacharide linked murein units, pentapeptide corsslinked tripeptide (A2pm->A2pm) (middle of chain); Three linked disacharide pentapeptide murein units (uncrosslinked, middle of chain); Three disacharide linked murein units (pentapeptide crosslinked tetrapeptide (A2pm->D-ala) tetrapeptide corsslinked tetrapeptide (A2pm->D-ala)) (middle of chain); Two disacharide linked murein units, tetrapeptide corsslinked tetrapeptide (A2pm->D-ala) (middle of chain); Three disacharide linked murein units (tetrapeptide crosslinked tetrapeptide (A2pm->D-ala) & tetrapeptide corsslinked tetrapeptide (A2pm->D-ala)) (middle of chain); Two linked disacharide pentapeptide and tetrapeptide murein units (uncrosslinked, middle of chain).

Boundary reactions, extracellular space, both ways: Two linked disacharide tetrapeptide murein units (uncrosslinked, middle of chain); Two linked disacharide tetrapeptide and tripeptide murein units (uncrosslinked, middle of chain); Two linked disacharide pentapeptide and tripeptide murein units (uncrosslinked, middle of chain); L-Methionine; L Methionine S oxide; L methionine R oxide; D-Mannitol; Molybdate; Undecaprenyl-diphospho-N-acetylmuramoyl-(N-acetylglucosamine)-L-ala-D-glu-meso-2,6-diaminopimeloyl-D-ala-D-ala; Undecaprenyl diphosphate; Methanesulfonate; Nitrite; Nitrate; Uridine; Octanoate (n-C8:0); Phthiocerol dimycocerosate A (Mtb); (R)-Pantothenate; Propionate (n-C3:0); 1-Propanol; L-Prolinylglycine; Putrescine; Pullulan (n=1200 repeat units, alpha-1,4 and alph-1,6 bounds); Pyridoxine; Pyruvate; Sulfate; L-Valine; Raffinose; Spermidine; Urea; D-Ribose; Salicin; D-Sorbitol; Sulfite; Sulfur; Sucrose; Sulfoacetate; Thymidine; Thymine; Toluene; Trehalose; Thiosulfate; Tetradecenoate (n-C14:1); Undecaprenyl phosphate; Uracil; Xanthosine.

Boundary reactions, cytosol, leaves the system: 5'-deoxyribose; Bis-molybdopterin guanine dinucleotide; (2R,4S)-2-methyl-2,3,3,4-tetrahydroxytetrahydrofuran; Siroheme.